Glycolysis in Aeromicrobium ginsengisoli

Class: Carbohydrate degradation. Proteins placed by automatic annotation (unreviewed entries).

Sub-pathway: D-glyceraldehyde 3-phosphate and glycerone phosphate from D-glucose
Step 3 of 4: diphosphate--fructose-6-phosphate 1-phosphotransferase (EC 2.7.1.90). Genes: pfp (ESP70_003065, A0A5M4FJH9)
  beta-D-fructose 6-phosphate + diphosphate = beta-D-fructose 1,6-bisphosphate + phosphate + H(+) [RHEA:13613]
Step 3 of 4: 6-phosphofructokinase (EC 2.7.1.11). Genes: pfkA (ESP70_015715, A0A5M4FB54)
  beta-D-fructose 6-phosphate + ATP = beta-D-fructose 1,6-bisphosphate + ADP + H(+) [RHEA:16109]
Step 4 of 4: fructose-bisphosphate aldolase (EC 4.1.2.13). Genes: fbaA (ESP70_014475, A0A5M4FAE6)
  beta-D-fructose 1,6-bisphosphate = D-glyceraldehyde 3-phosphate + dihydroxyacetone phosphate [RHEA:14729]

Sub-pathway: D-glyceraldehyde 3-phosphate from glycerone phosphate
Step 1 of 1: triose-phosphate isomerase (EC 5.3.1.1). Genes: tpiA (ESP70_001865, A0A5M4FIX6)
  D-glyceraldehyde 3-phosphate = dihydroxyacetone phosphate [RHEA:18585]

Sub-pathway: pyruvate from D-glyceraldehyde 3-phosphate
Step 2 of 5: phosphoglycerate kinase (EC 2.7.2.3). Genes: pgk (ESP70_001870, A0A5M4FH79)
  (2R)-3-phosphoglycerate + ATP = (2R)-3-phospho-glyceroyl phosphate + ADP [RHEA:14801]
Step 3 of 5: phosphoglycerate mutase (2,3-diphosphoglycerate-dependent) (EC 5.4.2.11); phosphoglycerate mutase (2,3-diphosphoglycerate-independent) (EC 5.4.2.12). Genes: gpmA (ESP70_013330, A0A5M4F9S7)
  (2R)-2-phosphoglycerate = (2R)-3-phosphoglycerate [RHEA:15901]
Step 4 of 5: phosphopyruvate hydratase (EC 4.2.1.11). Genes: eno (ESP70_006430, A0A5M4FJU3)
  (2R)-2-phosphoglycerate = phosphoenolpyruvate + H2O [RHEA:10164]
Step 5 of 5: pyruvate kinase (EC 2.7.1.40). Genes: pyk (ESP70_002715, A0A5M4FI06)
  pyruvate + ATP = phosphoenolpyruvate + ADP + H(+) [RHEA:18157]

Not placed at a step:
Other members. Genes: pgi (ESP70_001835, A0A5M4FH23)
